MapMan bin: Cell wall organisation > cellulose > cellulose synthase complex (CSC) > CSC trafficking
Species: Arabidopsis thaliana
Database: MapMan bin assignment (MapMan store resource 532)
Identifier: 21.1.1.3
Parent bin: Cell wall organisation > cellulose > cellulose synthase complex (CSC)
Child terms with annotated genes: Cell wall organisation > cellulose > cellulose synthase complex (CSC) > CSC trafficking > regulatory protein (SHOU4) (2); Cell wall organisation > cellulose > cellulose synthase complex (CSC) > CSC trafficking > regulatory protein (PATROL1) (1); Cell wall organisation > cellulose > cellulose synthase complex (CSC) > CSC trafficking > G-protein-coupled receptor-like regulator (7TM) (4)

Cell wall organisation > cellulose > cellulose synthase complex (CSC) > CSC trafficking > regulatory protein (SHOU4) (2):
- AT1G16860 (Ubiquitin-specific protease family C19-related protein)
- AT1G78880 (Ubiquitin-specific protease family C19-related protein)

Cell wall organisation > cellulose > cellulose synthase complex (CSC) > CSC trafficking > regulatory protein (PATROL1) (1):
- AT5G06970 (plant/protein (DUF810))

Cell wall organisation > cellulose > cellulose synthase complex (CSC) > CSC trafficking > G-protein-coupled receptor-like regulator (7TM) (4):
AT3G09570, AT5G42090, Cand6, Cand7
